A KEGG organism pathway
Organism: Mycobacterium adipatum (Prokaryotes > Bacteria > Actinomycetota > Mycobacterium)
Derived from the reference map by orthology, which does not show that the pathway is active here.
Only part of this genome's gene assignments is listed here.

Reactions
Cholesterol => Cholest-4-en-3-one. Cholesterol + Oxygen <=> Cholest-4-en-3-one + Hydrogen peroxide (R01459, EC 1.1.3.6). Catalysed by cholesterol oxidase: A7U43_04845, A7U43_08785.
Cholest-4-en-3-one => Delta4-Dafachronic acid. Cholest-4-en-3-one + 6 Reduced ferredoxin + 6 H+ + 3 Oxygen <=> Delta4-Dafachronic acid + 6 Oxidized ferredoxin + 4 H2O (R11357, EC 1.14.15.29). Catalysed by cholest-4-en-3-one 26-monooxygenase: A7U43_06895, A7U43_07415, A7U43_15580.
Androstenedione => Androsta-1,4-diene-3,17-dione. Androstenedione + Acceptor <=> Androsta-1,4-diene-3,17-dione + Reduced acceptor (R09884, EC 1.3.99.4). Catalysed by 3-oxosteroid 1-dehydrogenase: A7U43_06940, A7U43_11120.
Androsta-1,4-diene-3,17-dione => 9alpha-Hydroxyandrosta-1,4-diene-3,17-dione. Androsta-1,4-diene-3,17-dione + 2 Reduced ferredoxin + 2 H+ + Oxygen <=> 9alpha-Hydroxyandrosta-1,4-diene-3,17-dione + 2 Oxidized ferredoxin + H2O (R09860, EC 1.14.15.30). Catalysed by 3-ketosteroid 9alpha-monooxygenase subunit A: A7U43_07045, A7U43_23205; 3-ketosteroid 9alpha-monooxygenase subunit B: A7U43_06650.
3-Hydroxy-9,10-secoandrosta-1,3,5(10)-triene-9,17-dione => 3,4-Dihydroxy-9,10-secoandrosta-1,3,5(10)-triene-9,17-dione. 3-Hydroxy-9,10-secoandrosta-1,3,5(10)-triene-9,17-dione + Reduced FMN + Oxygen <=> 3,4-Dihydroxy-9,10-secoandrosta-1,3,5(10)-triene-9,17-dione + FMN + H2O (R09819, EC 1.14.14.12). Catalysed by 3-hydroxy-9,10-secoandrosta-1,3,5(10)-triene-9,17-dione monooxygenase: A7U43_06655, A7U43_22180.
3,4-Dihydroxy-9,10-secoandrosta-1,3,5(10)-triene-9,17-dione => 3-Hydroxy-5,9,17-trioxo-4,5:9,10-disecoandrosta-1(10),2-dien-4-oate. 3,4-Dihydroxy-9,10-secoandrosta-1,3,5(10)-triene-9,17-dione + Oxygen <=> 3-Hydroxy-5,9,17-trioxo-4,5:9,10-disecoandrosta-1(10),2-dien-4-oate (R04597, EC 1.13.11.25). Catalysed by 3,4-dihydroxy-9,10-secoandrosta-1,3,5(10)-triene-9,17-dione 4,5-dioxygenase: A7U43_06665.
3-Hydroxy-5,9,17-trioxo-4,5:9,10-disecoandrosta-1(10),2-dien-4-oate => 3-[(3aS,4S,7aS)-7a-Methyl-1,5-dioxo-octahydro-1H-inden-4-yl]propanoate. 3-Hydroxy-5,9,17-trioxo-4,5:9,10-disecoandrosta-1(10),2-dien-4-oate + H2O <=> 3-[(3aS,4S,7aS)-7a-Methyl-1,5-dioxo-octahydro-1H-inden-4-yl]propanoate + (2Z,4Z)-2-Hydroxyhexa-2,4-dienoate (R09883, EC 3.7.1.17). Catalysed by 4,5:9,10-diseco-3-hydroxy-5,9,17-trioxoandrosta-1(10),2-diene-4-oate hydrolase: A7U43_06660, A7U43_08590.
3-[(3aS,4S,7aS)-7a-Methyl-1,5-dioxo-octahydro-1H-inden-4-yl]propanoate => 3-[(3aS,4S,7aS)-7a-Methyl-1,5-dioxo-octahydro-1H-inden-4-yl]propanoyl-CoA. ATP + 3-[(3aS,4S,7aS)-7a-Methyl-1,5-dioxo-octahydro-1H-inden-4-yl]propanoate + CoA <=> AMP + Diphosphate + 3-[(3aS,4S,7aS)-7a-Methyl-1,5-dioxo-octahydro-1H-inden-4-yl]propanoyl-CoA (R10769, EC 6.2.1.41). Catalysed by HIP---CoA ligase: A7U43_06735, A7U43_11555.
3-[(3aS,4S,5R,7aS)-5-Hydroxy-7a-methyl-1-oxooctahydro-1H-inden-4-yl]-3-oxopropanoyl-CoA => Acetyl-CoA + (3aS,4S,5R,7aS)-5-Hydroxy-7a-methyl-1-oxooctahydro-1H-indene-4-carboxyl-CoA. 3-[(3aS,4S,5R,7aS)-5-Hydroxy-7a-methyl-1-oxooctahydro-1H-inden-4-yl]-3-oxopropanoyl-CoA + CoA <=> (3aS,4S,5R,7aS)-5-Hydroxy-7a-methyl-1-oxooctahydro-1H-indene-4-carboxyl-CoA + Acetyl-CoA (R13479, EC 2.3.1.16). Catalysed by acetyl-CoA acyltransferase: A7U43_02185, A7U43_06775, A7U43_06890, A7U43_09070, A7U43_09515, A7U43_11270, A7U43_17940, A7U43_19190.
(3aS,4S,5R,7aS)-5-Hydroxy-7a-methyl-1-oxooctahydro-1H-indene-4-carboxyl-CoA <=> (7aS)-7a-Methyl-1,5-dioxo-2,3,5,6,7,7a-hexahydro-1H-indene-4-carboxyl-CoA (R13480). Catalysed by acyl-CoA dehydrogenase: A7U43_06835.
9-Carboxy-6-methyl-3,7-dioxononanoyl-CoA => Acetyl-CoA + 7-Carboxy-4-methyl-5-oxoheptanoyl-CoA. 9-Carboxy-6-methyl-3,7-dioxononanoyl-CoA + CoA <=> 7-Carboxy-4-methyl-5-oxoheptanoyl-CoA + Acetyl-CoA (R13483, EC 2.3.1.16). Catalysed by acetyl-CoA acyltransferase: A7U43_02185, A7U43_06775, A7U43_06890, A7U43_09070, A7U43_09515, A7U43_11270, A7U43_17940, A7U43_19190.
Delta4-Dafachronic acid => (25S)-3-Oxocholest-4-en-26-oyl-CoA. ATP + Delta4-Dafachronic acid + CoA <=> AMP + Diphosphate + (25S)-3-Oxocholest-4-en-26-oyl-CoA (R10770, EC 6.2.1.42). Catalysed by 3-oxocholest-4-en-26-oate---CoA ligase: A7U43_07115, A7U43_14945, A7U43_21075, A7U43_21155.
Cholest-4-en-3-one => (25R)-3-Oxocholest-4-en-26-oate. Cholest-4-en-3-one + 6 Reduced [2Fe-2S] ferredoxin + 3 Oxygen <=> (25R)-3-Oxocholest-4-en-26-oate + 6 Oxidized [2Fe-2S] ferredoxin + 4 H2O (R11361, EC 1.14.15.28). Catalysed by cholest-4-en-3-one 26-monooxygenase: A7U43_07090.
(25R)-3-Oxocholest-4-en-26-oate => (25R)-3-Oxocholest-4-en-26-oyl-CoA. (25R)-3-Oxocholest-4-en-26-oate + ATP + CoA <=> (25R)-3-Oxocholest-4-en-26-oyl-CoA + AMP + Diphosphate (R13461, EC 6.2.1.42). Catalysed by 3-oxocholest-4-en-26-oate---CoA ligase: A7U43_07115, A7U43_14945, A7U43_21075, A7U43_21155.
(25R)-3-Oxocholest-4-en-26-oyl-CoA <=> (25S)-3-Oxocholest-4-en-26-oyl-CoA (R13462, EC 5.1.99.4). Catalysed by alpha-methylacyl-CoA racemase: A7U43_02150, A7U43_09570.
Cholesterol => Cholest-4-en-3-one. Cholesterol + NAD+ <=> Cholest-4-en-3-one + NADH + H+ (R09920, EC 1.1.1.145, 5.3.3.1). Catalysed by 3beta-hydroxy-Delta5-steroid dehydrogenase / steroid Delta-isomerase: A7U43_09340.
5-Androstene-3,17-dione <=> Androstenedione (R09955, EC 5.3.3.1). Catalysed by steroid Delta-isomerase: A7U43_07060, A7U43_07345, A7U43_09220.
3,24-Dioxocholest-4-en-26-oyl-CoA => Propanoyl-CoA + 3-Oxochol-4-en-24-oyl-CoA. 3,24-Dioxocholest-4-en-26-oyl-CoA + CoA <=> 3-Oxochol-4-en-24-oyl-CoA + Propanoyl-CoA (R13467, EC 2.3.1.16). Catalysed by acetyl-CoA acyltransferase: A7U43_02185, A7U43_06775, A7U43_06890, A7U43_09070, A7U43_09515, A7U43_11270, A7U43_17940, A7U43_19190.
3,22-Dioxochol-4-en-24-oyl-CoA => Acetyl-CoA + 3-Oxopregnene-20-carboxyl-CoA. 3,22-Dioxochol-4-en-24-oyl-CoA + CoA <=> 3-Oxopregnene-20-carboxyl-CoA + Acetyl-CoA (R13471, EC 2.3.1.16). Catalysed by acetyl-CoA acyltransferase: A7U43_02185, A7U43_06775, A7U43_06890, A7U43_09070, A7U43_09515, A7U43_11270, A7U43_17940, A7U43_19190.
3-Oxopregnene-20-carboxyl-CoA => 3-Oxo-4,17-pregnadiene-20-carboxyl-CoA. 3-Oxopregnene-20-carboxyl-CoA + Acceptor <=> 3-Oxo-4,17-pregnadiene-20-carboxyl-CoA + Reduced acceptor (R13472). Catalysed by 3-oxo-4-pregnene-20-carboxyl-CoA dehydrogenase alpha subunit: A7U43_06900.

This pathway is Steroid degradation - Mycobacterium adipatum.
KEGG pathway madi00984
Class: Metabolism > Xenobiotics biodegradation and metabolism
